Organism: Calamus simplicifolius
Source: MapMan bin assignment (PLAZA 5.0)

Subgroup 1 (1):
CALSI_Maker00048967

ABC1-type kinase (1):
CALSI_Maker00046384

Subgroup 3 (1):
CALSI_Maker00030090

MapMan bin: Coenzyme metabolism > prenylquinone biosynthesis > accessory protein activities
Identifier: 7.8.5
Parent bin: Coenzyme metabolism > prenylquinone biosynthesis
Child terms with annotated genes: Coenzyme metabolism > prenylquinone biosynthesis > accessory protein activities > accessory protein (COQ4) (1); Coenzyme metabolism > prenylquinone biosynthesis > accessory protein activities > ABC1-type kinase (COQ8) (1); Coenzyme metabolism > prenylquinone biosynthesis > accessory protein activities > accessory protein (COQ9) (1)
